Nucleotide metabolism > purines > catabolism > NSH1-NSH2 nucleoside hydrolase heterodimer > component NSH1
Helianthus annuus, MapMan bin assignment (PLAZA 5.0)

Identifier: 6.1.5.3.1
Parent bin: Nucleotide metabolism > purines > catabolism > NSH1-NSH2 nucleoside hydrolase heterodimer

Genes assigned to this bin (2):
- HanXRQChr06g0180191
- HanXRQChr11g0351441
